Lipid metabolism > glycerolipid biosynthesis > cardiolipin
Oryza brachyantha, MapMan bin assignment (PLAZA 5.0)

Identifier: 5.2.8
Parent bin: Lipid metabolism > glycerolipid biosynthesis
Child terms with annotated genes: Lipid metabolism > glycerolipid biosynthesis > cardiolipin > cardiolipin synthase (1); Lipid metabolism > glycerolipid biosynthesis > cardiolipin > cardiolipin deacylase (1)

Lipid metabolism > glycerolipid biosynthesis > cardiolipin > cardiolipin synthase (1):
LOC102705298

Lipid metabolism > glycerolipid biosynthesis > cardiolipin > cardiolipin deacylase (1):
- OB09G23330
